EMBL GEMs Bradyrhizobium erythrophlei GAS401: Cysteine Metabolism
Organism: Bradyrhizobium erythrophlei GAS401
13 reactions and 24 genes.
The model file names no subsystems; reactions are grouped by the subsystem or pathway that their identifiers have in BiGG, VMH, KEGG or MetaCyc, so a group may be only a fragment of its pathway.

reaction | equation | compartment | EC | gene rule | PMID
AMPTASECG: Alanyl aminopeptidase (cys-gly) | Cys-Gly + H2O → L-Cysteine + Glycine | cytosol | 3.4.13.18 | WP_072817609.1 or WP_072821520.1 or WP_072825336.1 | -
AHSERL4: Cysteine synthase  Thiosulfate | O-Acetyl-L-serine + Reduced thioredoxin + Thiosulfate ⇌ Acetate + L-Cysteine + H+ + Sulfite + Oxidized thioredoxin | cytosol | 2.5.1.47, 2.5.1.49, 4.2.99.8 | WP_072816860.1 | -
CYSDS: Cysteine Desulfhydrase | L-Cysteine + H2O → Hydrogen sulfide + Ammonium + Pyruvate | cytosol | 4.4.1.8 | WP_072816839.1 or WP_072817262.1 or WP_072824903.1 | -
CYSS: Cysteine synthase | O-Acetyl-L-serine + Hydrogen sulfide → Acetate + L-Cysteine + H+ | cytosol | 2.5.1.65 | WP_072816860.1 or WP_072824106.1 or WP_072824484.1 or WP_072824893.1 | -
CYSDSF: Cysteine desulfurase | L-Cysteine → L-Alanine + Sulfur | cytosol | - | WP_072821520.1 | -
CYSS_2: Cysteine synthase | O-Acetyl-L-serine + Hydrogen sulfide → Acetate + L-Cysteine | cytosol | 2.5.1.47, 2.5.1.65 | WP_072816860.1 | -
SADT2: Sulfate adenyltransferase | ATP + GTP + H2O + Sulfate → Adenosine 5'-phosphosulfate + GDP + Phosphate + Diphosphate | cytosol | 2.7.7.4 | WP_072823593.1 or (WP_072819055.1 and WP_072822048.1) or (WP_072822048.1 and WP_072825392.1) | -
ADSK: Adenylyl-sulfate kinase | Adenosine 5'-phosphosulfate + ATP → ADP + H+ + 3'-Phosphoadenylyl sulfate | cytosol | 2.7.1.25 | - | -
PAPSR: Phosphoadenylyl-sulfate reductase (thioredoxin) | 3'-Phosphoadenylyl sulfate + Reduced thioredoxin → 2 H+ + Adenosine 3',5'-bisphosphate + Sulfite + Oxidized thioredoxin | cytosol | 1.8.4.8 | WP_072817528.1 or WP_072818535.1 | -
BPNT: 3',5'-bisphosphate nucleotidase | H2O + Adenosine 3',5'-bisphosphate → AMP + Phosphate | cytosol | 3.1.3.7 | WP_072817207.1 or WP_072824391.1 or WP_083587656.1 | -
PAPSR2: Phosphoadenylyl-sulfate reductase (glutaredoxin) | Glutaredoxin (reduced) + 3'-Phosphoadenylyl sulfate → Glutaredoxin (oxidized) + 2 H+ + Adenosine 3',5'-bisphosphate + Sulfite | cytosol | 1.8.4.8 | WP_072818872.1 or WP_072822585.1 | -
SERAT: Serine O-acetyltransferase | Acetyl-CoA + L-Serine ⇌ O-Acetyl-L-serine + CoA | cytosol | 2.3.1.30 | WP_072817270.1 or WP_072822826.1 | -
SLCYSS: O-acetyl-L-serine sulfhydrylase | O-Acetyl-L-serine + Thiosulfate → Acetate + S-Sulfo-L-cysteine | cytosol | 2.5.1.47 | WP_072816860.1 or WP_072820242.1 | -

Genes: WP_072816860.1, WP_072817609.1, WP_072821520.1, WP_072825336.1, WP_072817207.1, WP_072824391.1, WP_083587656.1, WP_072816839.1, WP_072817262.1, WP_072824903.1, WP_072824106.1, WP_072824484.1, WP_072824893.1, WP_072817528.1, WP_072818535.1, WP_072818872.1, WP_072822585.1, WP_072823593.1, WP_072819055.1, WP_072822048.1, WP_072825392.1, WP_072817270.1, WP_072822826.1, WP_072820242.1